Organism: Mus musculus (translated from human by orthology)
Evidence: text mining, prediction, high-throughput screens or automatic expansion of pathway diagrams; not curated as such by hand

Text-mined or predicted regulation:
- Creb1 (Cyclic AMP-responsive element-binding protein 1) induces transcription of [this gene product] [GEREDB; PMID 11171337]
- Msx1 (Homeobox protein MSX-1) induces transcription of [this gene product] [GEREDB; PMID 10340755]
- Nr1h3 (Oxysterols receptor LXR-alpha) induces transcription of [this gene product] [ExTRI; PMID 19608643]
- Runx2 (Runt-related transcription factor 2) induces transcription of [this gene product] [GEREDB; PMID 18262513]
- Zfp273 induces transcription of [this gene product] [ExTRI; PMID 21177534]
- Zfp457 induces transcription of [this gene product] [ExTRI; PMID 21177534]
- Zfp58 (Zinc finger protein 58) induces transcription of [this gene product] [ExTRI; PMID 21177534]
- Zfp595 induces transcription of [this gene product] [ExTRI; PMID 21177534]
- Zfp708 induces transcription of [this gene product] [ExTRI; PMID 21177534]
- Zfp738 induces transcription of [this gene product] [ExTRI; PMID 21177534]
- Zfp85 induces transcription of [this gene product] [ExTRI; PMID 21177534]
- Zkscan7 induces transcription of [this gene product] [ExTRI; PMID 22391310]
- Znf354c (Zinc finger protein 354C) induces transcription of [this gene product] [ExTRI; PMID 21177534]
- Znf728 (Zinc finger protein 728) induces transcription of [this gene product] [ExTRI; PMID 21177534]
- Transcription factors without a cited paper, each regulates transcription of [this gene product]: Arid2, Bach2, Bcl11a, Bcl6, Bhlhe40, Creb3l1, E2f6, E2f7, Elf1, Erg, Etv1, Fli1, Hmgn3, Irf2, Kdm5b, Lef1, Max, Maz, Mbd3, Mnt, Mxi1, Mycn, Nanog, Neurod1, Nfe2l2, Nfkb1, Nfya, Nfyb, Nrf1, Pax5, Pou4f2, Pou5f1, Tbp, Tcf12, Tcf4, Tcf7, Tcf7l2, Tp73, Twist1, Vdr, Yy1, Znf207, Znf24, Znf639 [ReMap, DoRothEA confidence D]; Cebpa, Esr1, Fos, Gata2, Gata3, Hnf4a, Stat1, Tal1, Tfap2c, Znf263 [PAZAR, DoRothEA confidence D]; E2f1, E2f4, Ets1, Prdm14 [PAZAR, ReMap, DoRothEA confidence B]; Egr1 [HOCOMOCO, JASPAR, PAZAR, ReMap, DoRothEA confidence B]; Foxa1 [HOCOMOCO, PAZAR, DoRothEA confidence C]; Foxp1, Mitf [HOCOMOCO, PAZAR, ReMap, DoRothEA confidence B]; Foxp2, Zbtb7a [HOCOMOCO, ReMap, DoRothEA confidence C]; Klf5, Kmt2a, Sp1 [ARACNe-GTEx, ReMap, DoRothEA confidence C]; Runx1 [HOCOMOCO, JASPAR, PAZAR, DoRothEA confidence C]; Usf1, Usf2 [HOCOMOCO, JASPAR, ReMap, DoRothEA confidence C]

Target: Ptch1
Identifier: Q61115
Protein name: Protein patched homolog 1